L-proline biosynthesis in Parasphingorhabdus marina DSM 22363

Class: Amino-acid biosynthesis. Proteins placed by automatic annotation (unreviewed entries).

Sub-pathway: L-glutamate 5-semialdehyde from L-glutamate
Step 1 of 2: glutamate 5-kinase (EC 2.7.2.11). Genes: proB (SAMN02745824_0037, A0A1N6CM03)
  L-glutamate + ATP = L-glutamyl 5-phosphate + ADP [RHEA:14877]
Step 2 of 2: glutamate-5-semialdehyde dehydrogenase (EC 1.2.1.41). Genes: proA (SAMN02745824_0471, A0A1N6CN01)
  L-glutamate 5-semialdehyde + phosphate + NADP(+) = L-glutamyl 5-phosphate + NADPH + H(+) [RHEA:19541]

Sub-pathway: L-proline from L-glutamate 5-semialdehyde
Step 1 of 1: pyrroline-5-carboxylate reductase (EC 1.5.1.2). Genes: proC (SAMN02745824_1561, A0A1N6D5J9)
  L-proline + NAD(+) = (S)-1-pyrroline-5-carboxylate + NADH + 2 H(+) [RHEA:14105]
  L-proline + NADP(+) = (S)-1-pyrroline-5-carboxylate + NADPH + 2 H(+) [RHEA:14109]
